Organism: Cohnella zeiphila. Proteins placed by automatic annotation (unreviewed entries).

Sub-pathway: S-adenosyl-L-methionine from L-methionine
Step 1 of 1: methionine adenosyltransferase (EC 2.5.1.6). Genes: metK (H7C18_15320, A0A7X0SLV9)
  L-methionine + ATP + H2O = S-adenosyl-L-methionine + phosphate + diphosphate [RHEA:21080]

Pathway: S-adenosyl-L-methionine biosynthesis (amino-acid biosynthesis) in Cohnella zeiphila.
